Organism: Solanum tuberosum
Source: MapMan bin assignment (Mercator4 v7, UniTato)

RING E3 ligase activities (247):
Soltu.DM.10G002310 Soltu.DM.12G004000 Sotub01g010650 Sotub06g032920 Soltu.DM.11G005320 Soltu.DM.01G026000 Soltu.DM.03G033240 Soltu.DM.05G001080 Soltu.DM.03G001340 Soltu.DM.09G006160 Soltu.DM.12G027880 Soltu.DM.03G028260 Soltu.DM.10G024070 Soltu.DM.01G010100 Soltu.DM.08G028050 Soltu.DM.02G023340 Soltu.DM.04G030340 Soltu.DM.12G024790 Soltu.DM.03G037470 Soltu.DM.04G007600 Soltu.DM.01G044840 Soltu.DM.01G024010 Soltu.DM.01G002620 Soltu.DM.03G025980 Soltu.DM.05G026030
Soltu.DM.02G031170 Soltu.DM.05G004550 Soltu.DM.05G003900 Soltu.DM.02G017860 Soltu.DM.03G024870 Soltu.DM.12G021060 Soltu.DM.10G022750 Soltu.DM.10G005410 Soltu.DM.02G005750 Soltu.DM.12G000180 Soltu.DM.10G004220 Soltu.DM.01G047340 Soltu.DM.01G015840 Soltu.DM.11G020940 Soltu.DM.03G004840 Soltu.DM.08G022610 Soltu.DM.10G004900 Soltu.DM.06G006080 Soltu.DM.07G019810 Soltu.DM.06G003960 Soltu.DM.01G027620 Soltu.DM.11G023820 Soltu.DM.10G015680 Soltu.DM.02G026550 Soltu.DM.01G022800
Soltu.DM.04G030370 Soltu.DM.02G022380 Soltu.DM.11G020360 Soltu.DM.07G020000 Soltu.DM.05G020800 Soltu.DM.08G018390 Soltu.DM.02G012900 Soltu.DM.05G003350 Soltu.DM.03G034560 Soltu.DM.03G004860 Soltu.DM.05G002540 Soltu.DM.01G001740 Soltu.DM.03G034290 Soltu.DM.04G002520 Soltu.DM.07G001460 Soltu.DM.02G030550 Soltu.DM.10G029050 Soltu.DM.12G028260 Soltu.DM.09G021140 Soltu.DM.07G002830 Soltu.DM.12G028180 Soltu.DM.03G025320 Soltu.DM.09G002270 Soltu.DM.03G016890 Soltu.DM.12G022780
Soltu.DM.08G029590 Soltu.DM.05G024680 Soltu.DM.09G005980 Soltu.DM.06G022160 Soltu.DM.12G006730 Soltu.DM.03G017100 Soltu.DM.11G013100 Sotub01g010670 Soltu.DM.10G026820 Sotub03g005690 Soltu.DM.01G009930 Sotub11g006350 Soltu.DM.05G000490 Soltu.DM.05G005390 Soltu.DM.01G039510 Soltu.DM.09G026770 Soltu.DM.06G026550 Soltu.DM.02G000800 Soltu.DM.06G009790 Soltu.DM.02G008910 Soltu.DM.10G005870 Soltu.DM.07G020440 Soltu.DM.09G022870 Soltu.DM.04G003390 Soltu.DM.04G005620
Soltu.DM.08G002090 Soltu.DM.09G023640 Soltu.DM.06G003620 PGSC0003DMG400036247 Soltu.DM.12G029890 Soltu.DM.12G008740 Soltu.DM.12G006750 Soltu.DM.06G031440 Soltu.DM.01G033900 Soltu.DM.10G021100 Soltu.DM.06G025870 Soltu.DM.06G026250 Soltu.DM.11G009070 Soltu.DM.08G021470 Soltu.DM.09G005140 Soltu.DM.04G037910 Soltu.DM.01G001590 Soltu.DM.05G024700 Soltu.DM.07G003480 Soltu.DM.06G027500 Soltu.DM.11G026660 Soltu.DM.01G034940 Soltu.DM.12G025210 Soltu.DM.12G019130 Soltu.DM.07G023900
Soltu.DM.03G011340 Soltu.DM.06G011440 Soltu.DM.09G005970 Soltu.DM.05G005120 Soltu.DM.03G003240 Soltu.DM.03G027620 Soltu.DM.02G029950 Soltu.DM.07G027600 Soltu.DM.01G042890 LOC102579870 Soltu.DM.03G022450 LOC102594483 Soltu.DM.10G025570 Soltu.DM.02G033570 Soltu.DM.11G020950 Soltu.DM.12G009090 Soltu.DM.05G024670 Soltu.DM.09G020590 Soltu.DM.06G035040 Soltu.DM.05G013250 Soltu.DM.12G007820 Soltu.DM.01G005890 Soltu.DM.02G009090 Soltu.DM.06G003030 Soltu.DM.03G003460
Soltu.DM.01G032500 LOC102600779 Soltu.DM.01G048830 Soltu.DM.12G005790 Soltu.DM.10G020010 Soltu.DM.08G016710 Soltu.DM.06G018670 Soltu.DM.02G032710 Soltu.DM.12G029640 Soltu.DM.03G033730 Soltu.DM.12G004680 Soltu.DM.11G010670 Soltu.DM.03G027260 Soltu.DM.03G028030 Soltu.DM.01G034280 Sotub03g005710 Soltu.DM.09G001110 Soltu.DM.08G022650 Soltu.DM.08G017020 Soltu.DM.01G028270 LOC102594316 Soltu.DM.10G003830 Soltu.DM.01G042880 Soltu.DM.07G024380 Soltu.DM.12G028090
Soltu.DM.06G015770 Soltu.DM.11G009050 Soltu.DM.02G003440 Soltu.DM.11G007470 Soltu.DM.04G022920 Soltu.DM.11G009080 Soltu.DM.02G005060 Soltu.DM.04G030170 Soltu.DM.01G024770 Soltu.DM.03G018770 Soltu.DM.03G030150 Soltu.DM.01G021450 Soltu.DM.02G008980 Soltu.DM.10G002550 Soltu.DM.08G004450 Soltu.DM.05G010500 Soltu.DM.09G017280 Soltu.DM.05G010480 Soltu.DM.06G031920 Soltu.DM.01G035840 Soltu.DM.01G032310 Soltu.DM.11G003330 Soltu.DM.01G035140 Soltu.DM.01G038320 Soltu.DM.11G022730
Soltu.DM.05G021780 Soltu.DM.06G030120 Soltu.DM.03G037750 Soltu.DM.07G001470 Soltu.DM.04G033430 Soltu.DM.11G004840 Soltu.DM.05G020180 Soltu.DM.06G012560 Soltu.DM.02G017730 Soltu.DM.06G013810 Soltu.DM.06G034860 Soltu.DM.01G029970 Soltu.DM.11G009060 Soltu.DM.06G021350 Soltu.DM.06G002270 Soltu.DM.04G008530 Soltu.DM.02G012120 Soltu.DM.05G024060 Soltu.DM.09G026490 Soltu.DM.12G021660 Soltu.DM.04G012900 Soltu.DM.04G022430 Soltu.DM.01G029270 Soltu.DM.02G010310 Soltu.DM.10G026280
Sotub01g046670 Soltu.DM.07G014540 Soltu.DM.06G026390 Soltu.DM.11G009040 Soltu.DM.05G008020 Soltu.DM.06G014610 Soltu.DM.08G005580 Soltu.DM.01G038300 Soltu.DM.08G028120 Soltu.DM.10G004230 Soltu.DM.06G001220 Soltu.DM.11G018530 Soltu.DM.01G047350 Soltu.DM.01G044850 Soltu.DM.09G005270 Soltu.DM.01G034920 Soltu.DM.01G022260 Soltu.DM.12G028210 Sotub10g028980 Soltu.DM.10G014950 Soltu.DM.04G007660 Soltu.DM.08G014880

U-Box E3 ligase activities (72):
Soltu.DM.02G032560, Soltu.DM.03G004160, Soltu.DM.04G032330, Soltu.DM.11G008300, Sotub11g025270, Soltu.DM.01G025820, Soltu.DM.01G002790, Soltu.DM.06G030130, Soltu.DM.04G019890, Soltu.DM.03G004170, Soltu.DM.11G020370, Soltu.DM.04G002630, Soltu.DM.02G031200, Soltu.DM.01G002770, Soltu.DM.11G004340, Soltu.DM.03G028100, Soltu.DM.05G008330, Soltu.DM.04G019920, Soltu.DM.04G037650, Soltu.DM.11G015400, Soltu.DM.05G021530, Soltu.DM.12G003360, Soltu.DM.01G002760, Soltu.DM.09G021390, Soltu.DM.05G008150,
Soltu.DM.02G019270, Soltu.DM.01G002830, Soltu.DM.12G025940, Soltu.DM.01G010740, Soltu.DM.09G027340, Soltu.DM.11G002920, Soltu.DM.02G015230, Soltu.DM.02G025010, Soltu.DM.09G025540, Soltu.DM.01G035340, Soltu.DM.05G004720, Soltu.DM.04G037790, Soltu.DM.03G017970, Soltu.DM.01G033690, Soltu.DM.01G025830, Soltu.DM.11G007960, Soltu.DM.01G006420, Soltu.DM.01G002750, Soltu.DM.05G001590, Soltu.DM.07G012050, Soltu.DM.01G000240, Soltu.DM.02G027670, Soltu.DM.05G011500, Soltu.DM.03G014660, Soltu.DM.12G004840,
Soltu.DM.12G000800, Soltu.DM.01G002810, Soltu.DM.11G020310, Soltu.DM.09G010330, Soltu.DM.03G021990, Soltu.DM.01G002820, Soltu.DM.04G003480, Soltu.DM.11G022300, Soltu.DM.03G027770, Soltu.DM.01G006410, Soltu.DM.01G029440, Soltu.DM.06G029520, Soltu.DM.06G033460, Soltu.DM.09G016850, Soltu.DM.11G015390, Soltu.DM.01G047400, Soltu.DM.06G031430, Soltu.DM.05G022260, Soltu.DM.04G005840, Soltu.DM.04G019900, Soltu.DM.04G026330, Soltu.DM.01G002800

CULLIN-based E3 ligase activities (331):
LOC102586148, LOC102590758, LOC102605397, PGSC0003DMG400033700, PGSC0003DMG400045645, PGSC0003DMG402014333, Soltu.DM.01G000770, Soltu.DM.01G001200, Soltu.DM.01G001370, Soltu.DM.01G002720, Soltu.DM.01G002840, Soltu.DM.01G003350, Soltu.DM.01G005820, Soltu.DM.01G005950, Soltu.DM.01G009870, Soltu.DM.01G011530, Soltu.DM.01G011540, Soltu.DM.01G011550, Soltu.DM.01G011770, Soltu.DM.01G011790, Soltu.DM.01G011830, Soltu.DM.01G016900, Soltu.DM.01G016910, Soltu.DM.01G019860, Soltu.DM.01G022080,
Soltu.DM.01G022100, Soltu.DM.01G022120, Soltu.DM.01G022150, Soltu.DM.01G022580, Soltu.DM.01G022880, Soltu.DM.01G022890, Soltu.DM.01G023150, Soltu.DM.01G023290, Soltu.DM.01G023350, Soltu.DM.01G023810, Soltu.DM.01G024790, Soltu.DM.01G026440, Soltu.DM.01G026710, Soltu.DM.01G029170, Soltu.DM.01G031070, Soltu.DM.01G032420, Soltu.DM.01G032430, Soltu.DM.01G032450, Soltu.DM.01G033500, Soltu.DM.01G034440, Soltu.DM.01G034510, Soltu.DM.01G035230, Soltu.DM.01G037540, Soltu.DM.01G038820, Soltu.DM.01G039690,
Soltu.DM.01G039710, Soltu.DM.01G042010, Soltu.DM.01G043820, Soltu.DM.01G044210, Soltu.DM.01G044910, Soltu.DM.01G051190, Soltu.DM.01G051200, Soltu.DM.01G051420, Soltu.DM.01G051450, Soltu.DM.01G051500, Soltu.DM.02G002070, Soltu.DM.02G002620, Soltu.DM.02G002650, Soltu.DM.02G003900, Soltu.DM.02G004920, Soltu.DM.02G006470, Soltu.DM.02G007630, Soltu.DM.02G007950, Soltu.DM.02G008000, Soltu.DM.02G008020, Soltu.DM.02G010710, Soltu.DM.02G013500, Soltu.DM.02G013520, Soltu.DM.02G018210, Soltu.DM.02G018370,
Soltu.DM.02G018380, Soltu.DM.02G018390, Soltu.DM.02G018400, Soltu.DM.02G018410, Soltu.DM.02G018420, Soltu.DM.02G018430, Soltu.DM.02G018440, Soltu.DM.02G018450, Soltu.DM.02G018460, Soltu.DM.02G018650, Soltu.DM.02G019420, Soltu.DM.02G021480, Soltu.DM.02G023490, Soltu.DM.02G025000, Soltu.DM.02G027750, Soltu.DM.02G027830, Soltu.DM.02G028250, Soltu.DM.02G028500, Soltu.DM.02G029750, Soltu.DM.02G029870, Soltu.DM.02G030480, Soltu.DM.02G031020, Soltu.DM.02G031150, Soltu.DM.02G031790, Soltu.DM.02G032890,
Soltu.DM.02G033290, Soltu.DM.02G033910, Soltu.DM.03G002380, Soltu.DM.03G003530, Soltu.DM.03G004140, Soltu.DM.03G005720, Soltu.DM.03G014980, Soltu.DM.03G016870, Soltu.DM.03G016880, Soltu.DM.03G017220, Soltu.DM.03G017230, Soltu.DM.03G017280, Soltu.DM.03G017300, Soltu.DM.03G017340, Soltu.DM.03G017350, Soltu.DM.03G017370, Soltu.DM.03G018000, Soltu.DM.03G023200, Soltu.DM.03G025100, Soltu.DM.03G026400, Soltu.DM.03G026880, Soltu.DM.03G031950, Soltu.DM.03G033480, Soltu.DM.03G034520, Soltu.DM.04G000940,
Soltu.DM.04G001260, Soltu.DM.04G004580, Soltu.DM.04G005860, Soltu.DM.04G011030, Soltu.DM.04G011040, Soltu.DM.04G011060, Soltu.DM.04G016280, Soltu.DM.04G023340, Soltu.DM.04G023460, Soltu.DM.04G025280, Soltu.DM.04G026540, Soltu.DM.04G027120, Soltu.DM.04G027410, Soltu.DM.04G029150, Soltu.DM.04G029220, Soltu.DM.04G030630, Soltu.DM.04G032540, Soltu.DM.04G032600, Soltu.DM.04G033250, Soltu.DM.04G037510, Soltu.DM.04G037630, Soltu.DM.04G037800, Soltu.DM.05G006150, Soltu.DM.05G009690, Soltu.DM.05G009910,
Soltu.DM.05G011930, Soltu.DM.05G017660, Soltu.DM.05G019750, Soltu.DM.05G021380, Soltu.DM.05G021440, Soltu.DM.05G022360, Soltu.DM.05G022990, Soltu.DM.06G000720, Soltu.DM.06G001040, Soltu.DM.06G001070, Soltu.DM.06G002080, Soltu.DM.06G002220, Soltu.DM.06G002470, Soltu.DM.06G005190, Soltu.DM.06G010640, Soltu.DM.06G013230, Soltu.DM.06G014210, Soltu.DM.06G015650, Soltu.DM.06G021810, Soltu.DM.06G022320, Soltu.DM.06G022500, Soltu.DM.06G026950, Soltu.DM.06G026960, Soltu.DM.06G028810, Soltu.DM.06G029030,
Soltu.DM.06G033920, Soltu.DM.06G034470, Soltu.DM.06G034720, Soltu.DM.06G034740, Soltu.DM.06G034820, Soltu.DM.06G035050, Soltu.DM.07G000560, Soltu.DM.07G000800, Soltu.DM.07G011460, Soltu.DM.07G013750, Soltu.DM.07G014500, Soltu.DM.07G015370, Soltu.DM.07G016030, Soltu.DM.07G016870, Soltu.DM.07G018420, Soltu.DM.07G023520, Soltu.DM.07G024280, Soltu.DM.07G027790, Soltu.DM.07G027950, Soltu.DM.07G027960, Soltu.DM.07G027970, Soltu.DM.07G028060, Soltu.DM.07G028180, Soltu.DM.07G028640, Soltu.DM.08G004440,
Soltu.DM.08G004510, Soltu.DM.08G006060, Soltu.DM.08G006370, Soltu.DM.08G007390, Soltu.DM.08G008130, Soltu.DM.08G008350, Soltu.DM.08G012200, Soltu.DM.08G015870, Soltu.DM.08G018860, Soltu.DM.08G025050, Soltu.DM.08G026990, Soltu.DM.08G027970, Soltu.DM.08G028130, Soltu.DM.08G028580, Soltu.DM.08G028600, Soltu.DM.08G028610, Soltu.DM.08G028730, Soltu.DM.08G029490, Soltu.DM.09G000450, Soltu.DM.09G002940, Soltu.DM.09G003010, Soltu.DM.09G003030, Soltu.DM.09G003650, Soltu.DM.09G004500, Soltu.DM.09G005820,
Soltu.DM.09G011290, Soltu.DM.09G017950, Soltu.DM.09G018730, Soltu.DM.09G019250, Soltu.DM.09G019780, Soltu.DM.09G019980, Soltu.DM.09G020600, Soltu.DM.09G022320, Soltu.DM.09G022900, Soltu.DM.09G023040, Soltu.DM.09G023090, Soltu.DM.09G031540, Soltu.DM.10G000560, Soltu.DM.10G000680, Soltu.DM.10G000830, Soltu.DM.10G005670, Soltu.DM.10G005800, Soltu.DM.10G007010, Soltu.DM.10G007030, Soltu.DM.10G011850, Soltu.DM.10G012930, Soltu.DM.10G017580, Soltu.DM.10G017590, Soltu.DM.10G017610, Soltu.DM.10G017640,
Soltu.DM.10G019180, Soltu.DM.10G021040, Soltu.DM.10G021950, Soltu.DM.10G022010, Soltu.DM.10G022190, Soltu.DM.10G024650, Soltu.DM.10G024930, Soltu.DM.10G027320, Soltu.DM.10G029690, Soltu.DM.10G030410, Soltu.DM.11G001010, Soltu.DM.11G003600, Soltu.DM.11G004300, Soltu.DM.11G004310, Soltu.DM.11G004330, Soltu.DM.11G004480, Soltu.DM.11G004490, Soltu.DM.11G004500, Soltu.DM.11G008050, Soltu.DM.11G008320, Soltu.DM.11G008560, Soltu.DM.11G011280, Soltu.DM.11G011290, Soltu.DM.11G014240, Soltu.DM.11G014250,
Soltu.DM.11G014260, Soltu.DM.11G015380, Soltu.DM.11G016290, Soltu.DM.11G017740, Soltu.DM.11G019050, Soltu.DM.11G021150, Soltu.DM.11G021790, Soltu.DM.11G022680, Soltu.DM.11G025040, Soltu.DM.11G025060, Soltu.DM.11G025070, Soltu.DM.11G025820, Soltu.DM.11G026130, Soltu.DM.12G001790, Soltu.DM.12G001930, Soltu.DM.12G002310, Soltu.DM.12G007810, Soltu.DM.12G008220, Soltu.DM.12G008470, Soltu.DM.12G012740, Soltu.DM.12G012750, Soltu.DM.12G012760, Soltu.DM.12G012770, Soltu.DM.12G012780, Soltu.DM.12G012790,
Soltu.DM.12G013970, Soltu.DM.12G014330, Soltu.DM.12G016690, Soltu.DM.12G016710, Soltu.DM.12G019180, Soltu.DM.12G019670, Soltu.DM.12G020380, Soltu.DM.12G020680, Soltu.DM.12G020720, Soltu.DM.12G023350, Soltu.DM.12G023620, Soltu.DM.12G026160, Soltu.DM.12G027360, Soltu.DM.12G027370, Soltu.DM.12G027380, Soltu.DM.12G027390, Soltu.DM.12G027400, Soltu.DM.12G027410, Soltu.DM.12G029670, Sotub01g014600, Sotub01g015100, Sotub03g021370, Sotub03g034630, Sotub04g026940, Sotub06g013900,
Sotub09g020010, Sotub11g020070, Sotub12g008880, Sotub12g017070, Sotub12g017390, Sotub12g019770

E4 polyubiquitination factor activities (4):
Soltu.DM.12G016650 Soltu.DM.08G004520 Soltu.DM.01G034230 Soltu.DM.02G033240

SUMO (22):
Soltu.DM.11G022540, Soltu.DM.07G023970, Soltu.DM.03G024070, Soltu.DM.06G005690, Soltu.DM.12G005860, Soltu.DM.04G033370, Sotub09g028410, Soltu.DM.03G026410, Soltu.DM.02G028380, Soltu.DM.12G023430, Soltu.DM.03G009010, Soltu.DM.07G016510, Soltu.DM.06G005850, PGSC0003DMG400031297, Soltu.DM.06G027260, Soltu.DM.02G001230, Soltu.DM.03G010930, Soltu.DM.03G005760, Soltu.DM.01G049800, Soltu.DM.09G017670, PGSC0003DMG400031298, Soltu.DM.07G026570

7 (1):
Soltu.DM.01G032620

MUB (17):
Soltu.DM.01G034610, Soltu.DM.02G011020, Soltu.DM.02G023530, Soltu.DM.02G031100, Soltu.DM.02G034400, Soltu.DM.03G003550, Soltu.DM.03G022950, Soltu.DM.04G028810, Soltu.DM.05G019840, Soltu.DM.06G002740, Soltu.DM.06G032900, Soltu.DM.07G027910, Soltu.DM.08G004620, Soltu.DM.08G028680, Soltu.DM.10G005730, Soltu.DM.12G007200, Soltu.DM.12G008280

UBQ (36):
Soltu.DM.11G024730, Soltu.DM.11G008460, Soltu.DM.03G026480, Soltu.DM.10G026230, Soltu.DM.10G002790, Soltu.DM.10G025250, Soltu.DM.10G002340, Soltu.DM.02G024570, Soltu.DM.10G006180, Soltu.DM.03G026990, Soltu.DM.05G024060, Soltu.DM.09G020590, Soltu.DM.01G003250, Soltu.DM.10G001650, Soltu.DM.06G027900, Soltu.DM.02G031940, Soltu.DM.09G009000, Soltu.DM.02G009920, Soltu.DM.04G003350, Soltu.DM.07G023710, Soltu.DM.10G001670, Soltu.DM.07G025540, Soltu.DM.06G026090, Soltu.DM.06G022170, Soltu.DM.10G024040,
Soltu.DM.02G033570, Soltu.DM.01G033860, Soltu.DM.12G029660, Soltu.DM.07G019890, Soltu.DM.07G028100, Soltu.DM.03G037450, Soltu.DM.04G035910, Soltu.DM.08G028020, Soltu.DM.07G010500, Soltu.DM.03G025320, Soltu.DM.06G002930

RUB (11):
- Soltu.DM.11G025590
- Soltu.DM.04G034920
- Sotub06g006640
- Soltu.DM.02G025540
- Soltu.DM.10G000650
- Soltu.DM.01G024380
- Soltu.DM.12G005480
- Soltu.DM.06G002750
- LOC102581034 (probable NEDD8-conjugating enzyme Ubc12-like)
- Soltu.DM.12G023260
- Soltu.DM.06G002760

HUB (1):
Sotub01g025810

UFM (7):
- Soltu.DM.03G008440
- Soltu.DM.03G024720
- Soltu.DM.04G031590
- Soltu.DM.08G021230
- Soltu.DM.10G001620
- Soltu.DM.11G026380
- Soltu.DM.12G004260

HECT E3 ligase activities (23):
- PGSC0003DMG401011946
- Soltu.DM.01G018520
- Soltu.DM.01G051070
- Soltu.DM.04G031290
- Soltu.DM.05G024460
- Soltu.DM.06G008640
- Soltu.DM.06G008660
- Soltu.DM.06G008770
- Soltu.DM.07G027420
- Soltu.DM.09G004620
- Soltu.DM.09G006510
- Soltu.DM.09G008450
- Soltu.DM.09G008470
- Soltu.DM.09G008500
- Soltu.DM.09G008510
- Soltu.DM.09G014970
- Soltu.DM.09G015940
- Soltu.DM.10G017520
- Soltu.DM.10G024940
- Soltu.DM.11G000580
- Soltu.DM.12G004880
- Soltu.DM.12G004890
- Soltu.DM.12G014870

RBR E3 ligase activities (23):
Soltu.DM.01G001180, Soltu.DM.01G014620, Soltu.DM.01G048900, Soltu.DM.01G049910, Soltu.DM.01G049920, Soltu.DM.02G012240, Soltu.DM.03G001090, Soltu.DM.03G001100, Soltu.DM.03G030050, Soltu.DM.03G032080, Soltu.DM.03G037260, Soltu.DM.04G008520, Soltu.DM.04G031710, Soltu.DM.04G034740, Soltu.DM.06G005480, Soltu.DM.06G005550, Soltu.DM.06G024530, Soltu.DM.06G028690, Soltu.DM.08G003950, Soltu.DM.11G003350, Soltu.DM.11G004110, Soltu.DM.11G025580, Soltu.DM.12G005510

MapMan bin: Protein homeostasis > ubiquitin-proteasome system > ubiquitin-fold protein conjugation
Identifier: 19.2.2
Parent bin: Protein homeostasis > ubiquitin-proteasome system
Child terms with annotated genes: Protein homeostasis > ubiquitin-proteasome system > ubiquitin-fold protein conjugation > RING E3 ubiquitin ligase activities (247); Protein homeostasis > ubiquitin-proteasome system > ubiquitin-fold protein conjugation > U-Box E3 ubiquitin ligase activities (72); Protein homeostasis > ubiquitin-proteasome system > ubiquitin-fold protein conjugation > CULLIN-based E3 ubiquitin ligase activities (331); Protein homeostasis > ubiquitin-proteasome system > ubiquitin-fold protein conjugation > E4 polyubiquitination factor activities (4); Protein homeostasis > ubiquitin-proteasome system > ubiquitin-fold protein conjugation > SUMO conjugation (sumoylation) (22); 19 > 2 > 2 > 7 (1); Protein homeostasis > ubiquitin-proteasome system > ubiquitin-fold protein conjugation > MUB conjugation (17); Protein homeostasis > ubiquitin-proteasome system > ubiquitin-fold protein conjugation > UBQ conjugation (ubiquitylation) (36); Protein homeostasis > ubiquitin-proteasome system > ubiquitin-fold protein conjugation > RUB conjugation (neddylation) (11); Protein homeostasis > ubiquitin-proteasome system > ubiquitin-fold protein conjugation > HUB conjugation (1); Protein homeostasis > ubiquitin-proteasome system > ubiquitin-fold protein conjugation > UFM conjugation (7); Protein homeostasis > ubiquitin-proteasome system > ubiquitin-fold protein conjugation > HECT E3 ubiquitin ligase activities (23); Protein homeostasis > ubiquitin-proteasome system > ubiquitin-fold protein conjugation > RBR E3 ubiquitin ligase activities (23)
